# SLC25A33
Organism: Homo sapiens
Evidence: text mining, prediction, high-throughput screens or automatic expansion of pathway diagrams; not curated as such by hand
Identifier: Q9BSK2
Protein name: Solute carrier family 25 member 33

Text-mined or predicted regulation:
CEBPA (CCAAT/enhancer-binding protein alpha) regulates transcription of SLC25A33 [PAZAR, DoRothEA confidence D; PMID 20219941]
CTCF (Transcriptional repressor CTCF) regulates transcription of SLC25A33 [PAZAR, DoRothEA confidence D; PMID 21795385]
E2F1 (Transcription factor E2F1) regulates transcription of SLC25A33 [PAZAR, DoRothEA confidence D; PMID 21310950]
E2F4 (Transcription factor E2F4) regulates transcription of SLC25A33 [PAZAR, DoRothEA confidence D; PMID 21247883]
ETS1 (Protein C-ets-1) regulates transcription of SLC25A33 [PAZAR, DoRothEA confidence D; PMID 20019798]
HNF4A (Hepatocyte nuclear factor 4-alpha) regulates transcription of SLC25A33 [PAZAR, DoRothEA confidence D; PMID 21646355]
MITF (Microphthalmia-associated transcription factor) regulates transcription of SLC25A33 [PAZAR, DoRothEA confidence D; PMID 21258399]
Transcription factors without a cited paper, each regulates transcription of SLC25A33: FOS, FOXA1, FOXP1, GATA3, PRDM14, STAT1, TFAP2C, ZNF263 [PAZAR, DoRothEA confidence D]; HHEX, SOX13, ZNF384 [ReMap, DoRothEA confidence D]